Organism: Candidatus Filomicrobium marinum. Proteins placed by automatic annotation (unreviewed entries).

Sub-pathway: formate from formaldehyde (H(4)MPT route)
Step 3 of 5: methenyltetrahydromethanopterin cyclohydrolase (EC 3.5.4.27). Genes: mch (YBN1229_v1_0588, A0A0D6JAU5)
  5,10-methenyl-5,6,7,8-tetrahydromethanopterin + H2O = N(5)-formyl-5,6,7,8-tetrahydromethanopterin + H(+) [RHEA:19053]
Step 4 of 5: formylmethanofuran--tetrahydromethanopterin N-formyltransferase (EC 2.3.1.101). Genes: fhcD (YBN1229_v1_0557, A0A0D6JAV9)
  N-formylmethanofuran + 5,6,7,8-tetrahydromethanopterin + H(+) = N(5)-formyl-5,6,7,8-tetrahydromethanopterin + methanofuran [RHEA:18061]

Pathway: formaldehyde degradation (one-carbon metabolism) in Candidatus Filomicrobium marinum.
